RNA biosynthesis > transcriptional regulation > transcription factor (CAMTA)
Salvia bowleyana, MapMan bin assignment (PLAZA 5.0)

Identifier: 15.5.26
Parent bin: RNA biosynthesis > transcriptional regulation

Genes assigned to this bin (5):
- SalBow5G1772
- SalBow6G3441
- SalBow8G3172
- SalBow8G5086
- SalBow8G5344
